phaeogem Pylaiella littoralis: 5'-deoxyadenosine degradation II
Organism: Pylaiella littoralis
3 reactions and 3 genes.

1. 5'-deoxyadenosine nuclosidase (RXN0-6550)
   5'-deoxyadenosine + H2O => 5-deoxy-D-ribose + adenine  (cytosol)
   Genes: P_littoralis_Contig390_17_2

2. RXN-21317
   ATP + 5-deoxy-D-ribose => ADP + 5-deoxy-α-D-ribose 1-phosphate + H+  (cytosol)
   Genes: P_littoralis_Contig52_104_7

3. RXN-21315
   5-deoxy-α-D-ribose 1-phosphate <=> 5-deoxy-D-ribulose 1-phosphate  (cytosol)
   Genes: (P_littoralis_Contig52_104_7) or (P_littoralis_Contig137_5_2)

Genes: P_littoralis_Contig52_104_7, P_littoralis_Contig137_5_2, P_littoralis_Contig390_17_2